Organism: Oryza meridionalis
Source: PlantRegMap
Method: promoter scan with the factor's binding motif, no further support

Genes with the motif in their promoter (461):
NCRNA_1054, OMERI11G09230, OMERI09G06850, OMERI02G35650, OMERI08G13010, OMERI09G04320, NCRNA_625, NCRNA_722, OMERI02G21000, OMERI05G23300, OMERI01G35720, NCRNA_468, NCRNA_414, OMERI06G27770, OMERI05G09420, NCRNA_6816, OMERI02G17130, NCRNA_686, OMERI01G31920, OMERI04G13400, OMERI11G15960, OMERI03G02470, OMERI06G19460, OMERI05G10130, OMERI04G21280,
OMERI04G25210, OMERI02G35550, OMERI06G27550, OMERI08G16300, OMERI04G06740, OMERI09G03490, TRNA_80, OMERI10G04310, NCRNA_1072, OMERI05G23890, OMERI03G00770, OMERI12G13840, OMERI06G13200, OMERI02G11820, OMERI07G04980, OMERI02G02970, OMERI11G18330, OMERI01G14370, OMERI11G03710, OMERI04G22240, OMERI04G07570, OMERI06G09880, OMERI03G31090, OMERI08G00080, OMERI02G31020,
OMERI04G11500, OMERI12G13180, OMERI12G07210, OMERI01G03110, OMERI09G12840, OMERI01G10820, OMERI12G07750, OMERI03G19410, OMERI02G23030, OMERI07G09920, OMERI12G14450, OMERI02G06200, OMERI12G06110, OMERI03G19110, NCRNA_971, OMERI10G13310, OMERI08G09220, OMERI10G09410, OMERI01G18090, OMERI11G00910, OMERI01G41140, OMERI04G07590, OMERI11G19500, OMERI05G20410, OMERI03G34360,
OMERI02G10050, OMERI01G04970, OMERI07G16730, OMERI03G36470, OMERI02G25700, OMERI11G19360, OMERI05G10680, OMERI11G05190, OMERI10G01600, OMERI07G14460, OMERI03G09410, OMERI07G18430, OMERI06G17290, OMERI01G01420, OMERI07G20310, OMERI05G18320, OMERI06G10940, OMERI02G19640, OMERI05G05250, OMERI08G01770, OMERI02G14960, OMERI06G10000, OMERI01G07260, OMERI12G01280, OMERI11G15460,
OMERI10G13800, OMERI01G10490, OMERI01G25820, OMERI06G02570, OMERI06G04110, OMERI11G02950, OMERI02G25220, OMERI05G14340, OMERI04G05660, OMERI06G01940, OMERI06G07510, OMERI06G14190, OMERI05G11120, OMERI01G08080, OMERI08G00860, OMERI04G17460, OMERI08G04580, OMERI06G16860, OMERI07G02540, NCRNA_7169, OMERI02G34200, OMERI01G21380, OMERI12G11060, OMERI01G42170, OMERI01G07240,
OMERI08G09680, OMERI11G18280, OMERI01G14700, OMERI12G12850, OMERI06G14130, OMERI11G13180, OMERI02G23290, OMERI01G36520, OMERI06G09280, OMERI02G30850, OMERI07G13930, OMERI05G02000, OMERI10G12260, OMERI07G05080, OMERI04G06360, OMERI01G02080, OMERI01G11290, OMERI02G08340, OMERI01G20790, OMERI05G14840, OMERI12G01890, NCRNA_7014, OMERI03G19130, OMERI06G10280, OMERI07G13640,
NCRNA_55, OMERI01G12180, OMERI05G14010, OMERI03G26470, OMERI04G15180, OMERI04G25700, OMERI02G01210, NCRNA_470, OMERI02G00300, OMERI05G21950, OMERI05G08390, OMERI09G05710, OMERI07G01110, OMERI12G02670, OMERI10G10270, OMERI07G00270, TRNA_151, OMERI11G13050, OMERI01G37270, NCRNA_1289, OMERI06G06270, OMERI10G14640, OMERI08G08800, OMERI03G12880, OMERI04G02190,
OMERI02G10230, OMERI10G14570, OMERI07G21960, OMERI04G22310, OMERI01G29550, OMERI02G11260, OMERI08G11130, OMERI07G04910, OMERI06G18520, OMERI05G05260, OMERI06G10460, TRNA_543, OMERI01G24860, OMERI08G17720, OMERI06G14030, OMERI03G04180, OMERI07G02830, OMERI03G15930, OMERI01G26150, OMERI03G02670, OMERI05G13410, OMERI05G00140, OMERI06G13580, OMERI11G15920, NCRNA_373,
OMERI11G04050, OMERI08G05690, OMERI07G02660, OMERI06G18620, OMERI03G38070, OMERI03G28560, OMERI08G07310, OMERI11G14180, OMERI04G08500, OMERI05G12510, OMERI03G11450, OMERI02G18300, OMERI01G26090, OMERI02G21570, OMERI10G01700, OMERI03G34710, OMERI11G09880, OMERI05G11610, OMERI01G40200, OMERI10G06300, OMERI02G03970, OMERI06G08350, OMERI06G13510, OMERI02G35950, OMERI05G07010,
OMERI02G34590, OMERI11G07790, OMERI01G31120, OMERI01G10060, OMERI06G27260, OMERI01G31820, OMERI05G07030, OMERI06G07970, OMERI11G16550, OMERI05G07140, OMERI12G14290, OMERI02G07240, OMERI01G29530, OMERI07G10150, OMERI07G12550, OMERI06G19120, OMERI04G05480, OMERI01G36530, OMERI08G01300, OMERI12G13050, OMERI12G05040, OMERI05G15830, OMERI07G18020, OMERI06G18610, OMERI02G14490,
OMERI11G04210, OMERI07G09860, OMERI06G12480, NCRNA_1237, OMERI03G12290, OMERI04G20820, OMERI04G06520, OMERI01G27060, OMERI04G09430, OMERI03G04120, OMERI08G15590, OMERI09G10810, OMERI02G30880, OMERI02G01630, OMERI11G06480, OMERI03G01110, OMERI02G02810, OMERI05G14890, OMERI09G07660, OMERI10G14770, OMERI04G07030, OMERI11G16370, OMERI09G06320, OMERI06G23310, NCRNA_610,
OMERI07G02200, OMERI07G23130, OMERI01G29380, OMERI01G19850, NCRNA_873, OMERI01G33940, OMERI03G04170, OMERI04G16680, OMERI03G28760, OMERI11G10960, OMERI03G15680, OMERI10G13480, OMERI01G02310, OMERI02G07260, OMERI03G31880, OMERI08G17580, OMERI08G17380, OMERI09G13580, NCRNA_1074, OMERI03G17330, OMERI01G15560, OMERI06G18120, OMERI02G11360, OMERI03G05400, NCRNA_7134,
OMERI01G21640, OMERI06G06590, OMERI11G16740, OMERI01G41890, OMERI05G21800, OMERI03G06480, OMERI02G04880, OMERI02G19550, OMERI04G25320, NCRNA_526, OMERI02G09770, OMERI03G38360, OMERI08G13690, OMERI01G08250, OMERI06G14630, OMERI06G20180, OMERI08G03490, OMERI02G35930, OMERI03G06860, OMERI07G12950, OMERI11G15200, OMERI09G10490, OMERI10G01400, OMERI02G31610, OMERI11G06240,
OMERI02G09230, OMERI05G08210, OMERI03G30020, TRNA_500, OMERI06G05340, OMERI04G00580, OMERI03G30550, OMERI10G01170, OMERI05G20870, OMERI11G15910, OMERI11G17410, TRNA_301, OMERI08G18550, OMERI01G03370, OMERI06G00200, OMERI01G40120, OMERI06G07380, OMERI06G04270, OMERI02G11980, OMERI10G09010, OMERI03G06540, OMERI06G20450, OMERI06G02140, OMERI04G00320, OMERI01G01350,
OMERI02G28290, OMERI12G12140, OMERI09G11050, OMERI07G09140, OMERI09G10080, OMERI02G35920, OMERI01G36350, OMERI03G04140, OMERI04G15760, OMERI02G01810, OMERI01G06950, OMERI08G18470, OMERI11G04320, OMERI08G12140, OMERI08G15620, OMERI07G15420, OMERI07G01180, OMERI05G16980, OMERI06G15200, OMERI04G12580, OMERI07G15120, OMERI04G15600, OMERI06G12350, OMERI04G04560, OMERI02G27510,
OMERI10G06260, NCRNA_546, OMERI06G10550, OMERI11G18340, OMERI08G02230, OMERI01G06670, OMERI01G16660, OMERI02G31040, OMERI07G23640, OMERI10G00820, OMERI01G29270, OMERI11G04440, OMERI05G04390, OMERI06G23910, TRNA_378, OMERI07G21380, OMERI11G03350, OMERI12G03570, OMERI07G05030, OMERI10G00850, OMERI01G21530, OMERI12G12980, OMERI02G22060, OMERI02G10920, OMERI02G22270,
NCRNA_7146, OMERI02G32800, OMERI08G18590, OMERI04G08100, OMERI07G13520, OMERI03G21730, OMERI05G05130, OMERI12G06100, OMERI03G07480, OMERI04G23440, OMERI05G13060, OMERI04G19100, OMERI10G01890, OMERI09G01790, OMERI02G12410, OMERI11G12780, OMERI12G14480, OMERI03G13320, OMERI11G02560, OMERI05G17660, OMERI07G02360, OMERI03G33850, OMERI01G40930, OMERI08G12900, OMERI11G17970,
NCRNA_7073, OMERI05G23460, OMERI08G04030, OMERI04G04400, OMERI06G20960, NCRNA_872, OMERI03G16760, OMERI08G03680, OMERI11G09980, OMERI06G28130, OMERI08G16710, OMERI09G08700, OMERI02G20730, OMERI03G32400, OMERI04G26200, NCRNA_573, OMERI03G15230, OMERI03G00330, TRNA_150, OMERI02G21500, TRNA_246, OMERI02G07200, OMERI08G12910, OMERI11G04030, OMERI10G00590,
OMERI02G05910, OMERI06G06250, OMERI09G03260, TRNA_421, NTH1, OMERI11G08490, OMERI01G05820, OMERI05G12200, NCRNA_539, OMERI10G09120, OMERI03G34880

Regulon: OMERI05G10380 targets
